Organism: Ornithinibacillus caprae. Proteins placed by automatic annotation (unreviewed entries).

Sub-pathway: AMP from ADP
Step 1 of 1: adenylate kinase (EC 2.7.4.3). Genes: adk (GMD78_19215, A0A6N8FLH1)
  AMP + ATP = 2 ADP [RHEA:12973]

Sub-pathway: AMP from adenine
Step 1 of 1: adenine phosphoribosyltransferase (EC 2.4.2.7). Genes: apt (GMD78_01120, A0A6N8FBR7)
  AMP + diphosphate = 5-phospho-alpha-D-ribose 1-diphosphate + adenine [RHEA:16609]

Pathway: AMP biosynthesis via salvage pathway (purine metabolism) in Ornithinibacillus caprae.
